Protoheme biosynthesis in Streptomyces scabiei 87.22

Class: Porphyrin-containing compound metabolism. Proteins placed by automatic annotation (unreviewed entries).

Member: coproporphyrinogen III oxidase (coproporphyrin-forming) (EC 1.3.3.15). Genes: SCAB_20811 (C9YVV7)
  coproporphyrinogen III + 3 O2 = coproporphyrin III + 3 H2O2 [RHEA:43436]
Member: coproporphyrin ferrochelatase (EC 4.99.1.9). Genes: hemH (SCAB_24111, C9Z0H3)
  Fe-coproporphyrin III + 2 H(+) = coproporphyrin III + Fe(2+) [RHEA:49572]
